Isomerases: racemases and epimerases (EC 5.1) in the metabolic network rhea_DANRE of Danio rerio (Zebrafish) (Brachydanio rerio)

- NAD(P)H-hydrate epimerase: (6S)-NADHX <=> (6R)-NADHX [generic compartment 1]. Genes: naxe. EC 5.1.99.6
- NAD(P)H-hydrate epimerase: (6S)-NADPHX <=> (6R)-NADPHX [generic compartment 1]. Genes: naxe. EC 5.1.99.6
- heparosan-N-sulfate-glucuronate 5-epimerase: [heparosan-N-sulfate](n) <=> [heparan-N-sulfate](n) [generic compartment 1]. Genes: glceb. EC 5.1.3.17
- L-fucose mutarotase: beta-L-fucose <=> alpha-L-fucose [generic compartment 1]. Genes: fuom. EC 5.1.3.29
